MapMan bin: Cellular respiration > oxidative phosphorylation > cytochrome c reductase complex
Species: Tarenaya hassleriana
Database: MapMan bin assignment (PLAZA 5.0)
Identifier: 2.4.3
Parent bin: Cellular respiration > oxidative phosphorylation
Child terms with annotated genes: Cellular respiration > oxidative phosphorylation > cytochrome c reductase complex > component cytochrome c1 (3); Cellular respiration > oxidative phosphorylation > cytochrome c reductase complex > peptidase component MPP heterodimer (5); Cellular respiration > oxidative phosphorylation > cytochrome c reductase complex > Rieske iron-sulphur component UCR1 (3); Cellular respiration > oxidative phosphorylation > cytochrome c reductase complex > component QCR6 (2); Cellular respiration > oxidative phosphorylation > cytochrome c reductase complex > component QCR7 (2); Cellular respiration > oxidative phosphorylation > cytochrome c reductase complex > component QCR8 (4); Cellular respiration > oxidative phosphorylation > cytochrome c reductase complex > component QCR9 (3)

Cellular respiration > oxidative phosphorylation > cytochrome c reductase complex > component cytochrome c1 (3):
- THA.LOC104823974
- THA.LOC104825301
- THA.LOC104805337

Cellular respiration > oxidative phosphorylation > cytochrome c reductase complex > peptidase component MPP heterodimer (5):
THA.LOC104802968, THA.LOC104805926, THA.LOC104810541, THA.LOC104817949, THA.LOC104821004

Cellular respiration > oxidative phosphorylation > cytochrome c reductase complex > Rieske iron-sulphur component UCR1 (3):
THA.LOC104802365 THA.LOC104825458 THA.LOC104807277

Cellular respiration > oxidative phosphorylation > cytochrome c reductase complex > component QCR6 (2):
THA.LOC109117087, THA.LOC109116537

Cellular respiration > oxidative phosphorylation > cytochrome c reductase complex > component QCR7 (2):
- THA.LOC104803827
- THA.LOC104803828

Cellular respiration > oxidative phosphorylation > cytochrome c reductase complex > component QCR8 (4):
THA.LOC104816504, THA.LOC104823167, THA.LOC104823179, THA.LOC109117202

Cellular respiration > oxidative phosphorylation > cytochrome c reductase complex > component QCR9 (3):
- THA.LOC104823490
- THA.LOC104804928
- THA.LOC104799762
